Phosphatidylserine biosynthesis in Ploceus nigricollis

Class: Phospholipid metabolism. Proteins placed by automatic annotation (unreviewed entries).

Member: L-serine-phosphatidylethanolamine phosphatidyltransferase (EC 2.7.8.29). Genes: Ptdss1_0 (PLONIG_R01302, A0A7L0Y4A4)
  a 1,2-diacyl-sn-glycero-3-phosphoethanolamine + L-serine = a 1,2-diacyl-sn-glycero-3-phospho-L-serine + ethanolamine [RHEA:27606]
  1-hexadecanoyl-2-(4Z,7Z,10Z,13Z,16Z,19Z-docosahexaenoyl)-sn-glycero-3-phosphoethanolamine + L-serine = 1-hexadecanoyl-2-(4Z,7Z,10Z,13Z,16Z,19Z-docosahexaenoyl)-sn-glycero-3-phosphoserine + ethanolamine [RHEA:41488]
  1-octadecanoyl-2-(4Z,7Z,10Z,13Z,16Z,19Z-docosahexaenoyl)-sn-glycero-3-phosphoethanolamine + L-serine = 1-octadecanoyl-2-(4Z,7Z,10Z,13Z,16Z,19Z-docosahexaenoyl)-sn-glycero-3-phosphoserine + ethanolamine [RHEA:41492]
  1-(1Z-octadecenyl)-2-(5Z,8Z,11Z,14Z- eicosatetraenoyl)-sn-glycero-3-phosphoethanolamine + L-serine = 1-(1Z-octadecenyl)-2-(5Z,8Z,11Z,14Z-eicosatetraenoyl)-sn-glycero-3-phospho-L-serine + ethanolamine [RHEA:41604]
  1-(1Z-octadecenyl)-2-(9Z-octadecenoyl)-sn-glycero-3-phosphoethanolamine + L-serine = 1-(1Z-octadecenyl)-2-(9Z-octadecenoyl)-sn-glycero-3-phospho-L-serine + ethanolamine [RHEA:41600]
  1-(1Z-octadecenyl)-2-(4Z,7Z,10Z,13Z,16Z,19Z-docosahexaenoyl)-sn-glycero-3-phosphoethanolamine + L-serine = 1-(1Z-octadecenyl)-2-(4Z,7Z,10Z,13Z,16Z,19Z-docosahexaenoyl)-sn-glycero-3-phospho-L-serine + ethanolamine [RHEA:41496]
  1-octadecanoyl-2-(5Z,8Z,11Z,14Z)-eicosatetraenoyl-sn-glycero-3-phosphoethanolamine + L-serine = 1-octadecanoyl-2-(5Z,8Z,11Z,14Z)-eicosatetraenoyl-sn-glycero-3-phosphoserine + ethanolamine [RHEA:41500]
  1-octadecanoyl-2-(9Z-octadecenoyl)-sn-glycero-3-phosphoethanolamine + L-serine = 1-octadecanoyl-2-(9Z-octadecenoyl)-sn-glycero-3-phospho-L-serine + ethanolamine [RHEA:40795]
  1-hexadecanoyl-2-(9Z-octadecenoyl)-sn-glycero-3-phosphoethanolamine + L-serine = 1-hexadecanoyl-2-(9Z-octadecenoyl)-sn-glycero-3-phospho-L-serine + ethanolamine [RHEA:41484]
Member: L-serine-phosphatidylethanolamine phosphatidyltransferase (EC 2.7.8.29). Genes: Ptdss1_1 (PLONIG_R03473, A0A7L0YYL2)
  a 1,2-diacyl-sn-glycero-3-phosphoethanolamine + L-serine = a 1,2-diacyl-sn-glycero-3-phospho-L-serine + ethanolamine [RHEA:27606]
  a 1,2-diacyl-sn-glycero-3-phosphocholine + L-serine = a 1,2-diacyl-sn-glycero-3-phospho-L-serine + choline [RHEA:45088]
